Pathway: Base excision repair - Mycobacterium sp. MCS
KEGG pathway mmc03410
Organism: Mycobacterium sp. MCS (Prokaryotes > Bacteria > Actinomycetota > Mycobacterium)
Derived from the reference map by orthology, which does not show that the pathway is active here.
Class: Genetic Information Processing > Replication and repair

Genes
* Mmcs_4816: DNA-(apurinic or apyrimidinic site) lyase / endonuclease III [K10773; EC 3.2.2.-, 4.2.99.18]
* Mmcs_1933: Uracil-DNA glycosylase [K03648; EC 3.2.2.27]
* Mmcs_4746: HhH-GPD [K03575; EC 3.2.2.31]
* Mmcs_2956: DNA-3-methyladenine glycosylase [K03652; EC 3.2.2.21]
* Mmcs_1950: DNA-(apurinic or apyrimidinic site) lyase / Formamidopyrimidine-DNA glycosylase [K10563; EC 3.2.2.23, 4.2.99.18]
* Mmcs_4336: DNA-formamidopyrimidine glycosylase [K10563; EC 3.2.2.23, 4.2.99.18]
* Mmcs_1265: DNA-formamidopyrimidine glycosylase [K05522; EC 3.2.2.-, 4.2.99.18]
* Mmcs_3870: DNA-3-methyladenine glycosylase II [K13529; EC 3.2.2.21]
* Mmcs_4003: DNA-3-methyladenine glycosylase I [K01246; EC 3.2.2.20]
* Mmcs_2993: phage SPO1 DNA polymerase-related protein [K21929; EC 3.2.2.27]
* Mmcs_3957: Uracil-DNA glycosylase superfamily [K21929; EC 3.2.2.27]
* Mmcs_0026: Uracil-DNA glycosylase superfamily [K21929; EC 3.2.2.27]
* Mmcs_5490: Uracil-DNA glycosylase superfamily [K21929; EC 3.2.2.27]
* Mmcs_0567: Exodeoxyribonuclease III [K01142; EC 3.1.11.2]
* Mmcs_1211: exodeoxyribonuclease III (xth) [K01142; EC 3.1.11.2]
* Mmcs_0972: Endonuclease IV [K01151; EC 3.1.21.2]
* Mmcs_3011: DNA polymerase I [K02335; EC 2.7.7.7]
* Mmcs_1881: DNA ligase, NAD-dependent [K01972; EC 6.5.1.2]
